L-lysine degradation via saccharopine pathway in Aquitalea palustris

Class: Amino-acid degradation. Proteins placed by automatic annotation (unreviewed entries).

Sub-pathway: glutaryl-CoA from L-lysine
Step 6 of 6: dihydrolipoyllysine-residue succinyltransferase (EC 2.3.1.61). Genes: odhB (EAY64_08175, A0A454JJH4)
  N(6)-[(R)-dihydrolipoyl]-L-lysyl-[protein] + succinyl-CoA = N(6)-[(R)-S(8)-succinyldihydrolipoyl]-L-lysyl-[protein] + CoA [RHEA:15213]
